Organism: Rhodotorula toruloides NP11. Proteins placed by automatic annotation (unreviewed entries).

Sub-pathway: CDP-diacylglycerol from sn-glycerol 3-phosphate
Step 3 of 3: phosphatidate cytidylyltransferase (EC 2.7.7.41). Genes: RHTO_01718 (M7XN88)
  a 1,2-diacyl-sn-glycero-3-phosphate + CTP + H(+) = a CDP-1,2-diacyl-sn-glycerol + diphosphate [RHEA:16229]

Not placed at a step:
Other members. Genes: RHTO_06426 (M7XE45)

Pathway: CDP-diacylglycerol biosynthesis (phospholipid metabolism) in Rhodotorula toruloides NP11.
